Pentose and glucuronate interconversions in Bacteroides luti DSM 26991
Subsystem of AGORA2 Bacteroides luti DSM 26991, a genome-scale metabolic model of Bacteroides luti DSM 26991, version 2.01. It holds 11 reactions and 13 genes.

reaction | equation | compartment | EC | gene rule | PMID
arabinose-5-phosphate isomerase | D-ribulose 5-phosphate(2-) <-> D-Arabinose 5-phosphate | cytosol | 5.3.1.13 | BUC21_RS06605 | -
L-arabinose isomerase | L-arabinose <-> L-Ribulose | cytosol | 5.3.1.4 | BUC21_RS10530 | -
glucuronate isomerase (D-glucuronate) | D-glucuronate <-> D-Fructuronate | cytosol | 5.3.1.12 | BUC21_RS00760 | -
Mannonate oxidoreductase | D-Mannonate + NAD+ <-> D-Fructuronate + H+ + NADH | cytosol | 1.1.1.57 | BUC21_RS14725 or BUC21_RS12415 | -
glucuronate isomerase (D-galacturonate) | D-Galacturonate <-> D-Tagaturonate | cytosol | 5.3.1.12 | BUC21_RS00760 | -
tagaturonate reductase | D-Altronate + NAD+ <-> H+ + NADH + D-Tagaturonate | cytosol | 1.1.1.58 | BUC21_RS00755 | -
D-mannonate hydrolyase | D-Mannonate -> 2-Dehydro-3-deoxy-D-gluconate + H2O | cytosol | 4.2.1.8 | BUC21_RS12410 or BUC21_RS14730 | -
2-dehydro-3-deoxygluconokinase | 2-Dehydro-3-deoxy-D-gluconate + ATP -> 2-Dehydro-3-deoxy-D-gluconate 6-phosphate + ADP + H+ | cytosol | 2.7.1.178, 2.7.1.45 | BUC21_RS01155 or BUC21_RS02240 | -
L-ribulose-phosphate 4-epimerase | L-Ribulose 5-phosphate <-> D-xylulose 5-phosphate(2-) | cytosol | 5.1.3.4 | BUC21_RS10535 | -
Rhamnulokinase | ATP + L-xylulose <-> ADP + H+ + L-Xylulose 1-phosphate | cytosol | 2.7.1.5 | BUC21_RS10970 | -
xylose isomerase | aldehydo-D-xylose <-> D-xylulose | cytosol | 5.3.1.5 | BUC21_RS12105 | -